Tetrahydrofolate interconversion in Halonotius aquaticus

Class: One-carbon metabolism. Proteins placed by automatic annotation (unreviewed entries).

Member: glycine hydroxymethyltransferase (EC 2.1.2.1). Genes: glyA (DM826_09410, A0A3A6PWA6)
  (6R)-5,10-methylene-5,6,7,8-tetrahydrofolate + glycine + H2O = (6S)-5,6,7,8-tetrahydrofolate + L-serine [RHEA:15481]
Member: methylenetetrahydrofolate dehydrogenase (NADP(+)) (EC 1.5.1.5); methenyltetrahydrofolate cyclohydrolase (EC 3.5.4.9). Genes: folD (DM826_06500, A0A3A6PRS3)
  (6R)-5,10-methylene-5,6,7,8-tetrahydrofolate + NADP(+) = (6R)-5,10-methenyltetrahydrofolate + NADPH [RHEA:22812]
  (6R)-5,10-methenyltetrahydrofolate + H2O = (6R)-10-formyltetrahydrofolate + H(+) [RHEA:23700]
